Glycine, serine and threonine metabolism in unclassified Bacteroides (metagenomic species pangenome msp_1982)
Subsystem of Gut microbiome atlas model msp_1982, a genome-scale metabolic model of unclassified Bacteroides (metagenomic species pangenome msp_1982). It holds 24 reactions.
The model file names no subsystems; reactions are grouped by the subsystem or pathway that their identifiers have in BiGG, VMH, KEGG or MetaCyc, so a group may be only a fragment of its pathway.

1. Succinyl-CoA:glycine C-succinyl-transferase(decarboxylating), EC 2.3.1.29, 2.3.1.37
   CoA + L-2-Amino-acetoacetate → Acetyl-CoA + Glycine  (cytosol)

2. L-Serine:glyoxylate aminotransferase, EC 2.6.1.45
   Glyoxalate + L-Serine ⇌ Glycine + Hydroxypyruvate  (cytosol)

3. L-Threonine acetaldehyde-lyase, EC 4.1.2.5
   Glycine + Acetaldehyde → L-Threonine  (cytosol)

4. L-threonine ammonia-lyase, EC 4.3.1.19
   L-Threonine → NH3 + 2-Oxobutyrate  (cytosol)

5. 5,10-Methylenetetrahydrofolate:glycine hydroxymethyltransferase, EC 2.1.2.1
   H2O + Glycine + 5-10-Methylenetetrahydrofolate ⇌ L-Serine + Tetrahydrofolate  (cytosol)

6. L-serine ammonia-lyase, EC 4.2.1.13, 4.3.1.15, 4.3.1.17, 4.3.1.19
   L-Serine → NH3 + Pyruvate  (cytosol)

7. L-Serine:pyruvate aminotransferase, EC 2.6.1.51
   Pyruvate + L-Serine ⇌ L-Alanine + Hydroxypyruvate  (cytosol)

8. L-Serine hydro-lyase (adding indoleglycerol-phosphate), EC 4.2.1.20
   L-Serine + Indoleglycerol phosphate → H2O + L-Tryptophan + Glyceraldehyde3-phosphate  (cytosol)

9. CDPdiacylglycerol:L-serine 3-O-phosphatidyltransferase, EC 2.7.8.8
   L-Serine + CDP-diacylglycerol → CMP + H+ + ps_BS  (cytosol)

10. S-aminomethyldihydrolipoylprotein:(6S)-tetrahydrofolate, EC 2.1.2.10
   Tetrahydrofolate + S-Aminomethyldihydrolipoylprotein ⇌ NH3 + 5-10-Methylenetetrahydrofolate + Dihydrolipolprotein  (cytosol)

11. dihydrolipoylprotein:NAD+ oxidoreductase, EC 1.8.1.4
   NAD + Dihydrolipolprotein ⇌ NADH + H+ + Lipoylprotein  (cytosol)

12. glycine:lipoylprotein oxidoreductase (decarboxylating and, EC 1.4.4.2
   Glycine + H+ + Lipoylprotein → CO2 + S-Aminomethyldihydrolipoylprotein  (cytosol)

13. ATP:L-aspartate 4-phosphotransferase, EC 2.7.2.4
   ATP + L-Aspartate + H+ ⇌ ADP + 4-Phospho-L-aspartate  (cytosol)

14. L-Aspartate-4-semialdehyde:NADP+ oxidoreductase (phosphorylating), EC 1.2.1.11
   NADP + Phosphate + L-Aspartate4-semialdehyde ⇌ NADPH + 4-Phospho-L-aspartate  (cytosol)

15. L-O-Phosphoserine phosphohydrolase, EC 3.1.3.3
   H2O + phosphoserine → Phosphate + L-Serine + H+  (cytosol)

16. L-Threonine:NAD+ oxidoreductase, EC 1.1.1.103
   NADH + H+ + L-2-Amino-acetoacetate → NAD + L-Threonine  (cytosol)

17. O-Phospho-L-homoserine phospho-lyase (adding water), EC 4.2.3.1, 4.2.99.2
   H2O + O-Phospho-L-homoserine → Phosphate + H+ + L-Threonine  (cytosol)

18. L-Homoserine:NAD+ oxidoreductase, EC 1.1.1.3
   NADH + H+ + L-Aspartate4-semialdehyde → NAD + L-Homoserine  (cytosol)

19. L-Homoserine:NADP+ oxidoreductase, EC 1.1.1.3
   NADPH + H+ + L-Aspartate4-semialdehyde → NADP + L-Homoserine  (cytosol)

20. L-Allothreonine acetaldehyde-lyase, EC 4.1.2.5
   L-Allothreonine → Glycine + Acetaldehyde  (cytosol)

21. 3-Phospho-D-glycerate:NAD+ 2-oxidoreductase, EC 1.1.1.95
   NADH + H+ + 3-Phosphonooxypyruvate → NAD + 3-Phosphoglycerate  (cytosol)

22. 3-Phosphoserine:2-oxoglutarate aminotransferase, EC 2.6.1.52
   2-Oxoglutarate + phosphoserine ⇌ L-Glutamate + 3-Phosphonooxypyruvate  (cytosol)

23. L-2,4-diaminobutyrate:2-oxoglutarate 4-aminotransferase, EC 2.6.1.76
   L-Glutamate + L-Aspartate4-semialdehyde ⇌ 2-Oxoglutarate + L-2,4-Diaminobutyrate  (cytosol)

24. L-2,4-diaminobutanoate carboxy-lyase, EC 4.1.1.86
   H+ + L-2,4-Diaminobutyrate → CO2 + 1,3-Propanediamine  (cytosol)